Cyanoamino acid metabolism - Shewanella aestuarii
KEGG pathway saes00460
Organism: Shewanella aestuarii (Prokaryotes > Bacteria > other Gammaproteobacteria > Shewanella)
Projected from a reference pathway through KEGG orthologs, so not all of it need apply to this organism.
Class: Metabolism > Metabolism of other amino acids

[Reactions]
L-Asparagine => L-Aspartate. L-Asparagine + H2O <=> L-Aspartate + Ammonia (R00485, EC 3.5.1.1). Catalysed by L-asparaginase: ansA (HBH39_08615); L-asparaginase / beta-aspartyl-peptidase: HBH39_06720.
3-Cyano-L-alanine => gamma-Glutamyl-beta-cyanoalanine. 3-Cyano-L-alanine + L-Glutamate <=> gamma-Glutamyl-beta-cyanoalanine + H2O (R03970, EC 2.3.2.2). Catalysed by gamma-glutamyltranspeptidase / glutathione hydrolase: ggt (HBH39_07840).
3-Aminopropiononitrile => gamma-Glutamyl-beta-aminopropiononitrile. 3-Aminopropiononitrile + L-Glutamate <=> gamma-Glutamyl-beta-aminopropiononitrile + H2O (R03971, EC 2.3.2.2). Catalysed by gamma-glutamyltranspeptidase / glutathione hydrolase: ggt.
Dhurrin => (S)-4-Hydroxymandelonitrile. Dhurrin + H2O <=> (S)-4-Hydroxymandelonitrile + beta-D-Glucose (R10035, EC 3.2.1.21). Catalysed by beta-glucosidase: HBH39_10690, HBH39_10745; beta-glucosidase: HBH39_10700.
Glycine <=> L-Serine. 5,10-Methylenetetrahydrofolate + Glycine + H2O <=> Tetrahydrofolate + L-Serine (R00945, EC 2.1.2.1). Catalysed by glycine hydroxymethyltransferase: HBH39_04305.
Prunasin => Mandelonitrile. Prunasin + H2O <=> Mandelonitrile + D-Glucose (R02558, EC 3.2.1.21). Catalysed by beta-glucosidase: HBH39_10690, HBH39_10745; beta-glucosidase: HBH39_10700.
Amygdalin => Prunasin. Prunasin + D-Glucose <=> Amygdalin + H2O (R02985, EC 3.2.1.21). Catalysed by beta-glucosidase: HBH39_10690, HBH39_10745; beta-glucosidase: HBH39_10700.
Lotaustralin => (2R)-2-Hydroxy-2-methylbutanenitrile. Lotaustralin + H2O <=> (2R)-2-Hydroxy-2-methylbutanenitrile + beta-D-Glucose (R10039, EC 3.2.1.21). Catalysed by beta-glucosidase: HBH39_10690, HBH39_10745; beta-glucosidase: HBH39_10700.
Linamarin => Acetone cyanohydrin. Linamarin + H2O <=> Acetone cyanohydrin + beta-D-Glucose (R10040, EC 3.2.1.21). Catalysed by beta-glucosidase: HBH39_10690, HBH39_10745; beta-glucosidase: HBH39_10700.
